Organism: Cenchrus purpureus
Source: MapMan bin assignment (PLAZA 5.0)

Genes assigned to this bin (1):
- GWHGAORA026116

MapMan bin: Protein translocation > chloroplast > thylakoid membrane SRP insertion system > SRP43-SRP54 transit complex > component cpSRP43
Identifier: 23.1.7.3.1
Parent bin: Protein translocation > chloroplast > thylakoid membrane SRP insertion system > SRP43-SRP54 transit complex
